# Biotin metabolism - Paraburkholderia sp. SOS3
KEGG pathway para00780
Organism: Paraburkholderia sp. SOS3 (Prokaryotes > Bacteria > Betaproteobacteria > Paraburkholderia)
Derived from the reference map by orthology, which does not show that the pathway is active here.
Only part of this genome's gene assignments is listed here.
Class: Metabolism > Metabolism of cofactors and vitamins

[Biotin biosynthesis, pimeloyl-ACP/CoA => biotin (module M00123, complete in this genome)]
Step 1: Pimeloyl-[acyl-carrier protein] => 8-Amino-7-oxononanoate. Pimeloyl-[acyl-carrier protein] + L-Alanine <=> 8-Amino-7-oxononanoate + Acyl-carrier protein + CO2 (R10124, EC 2.3.1.47). Catalysed by 8-amino-7-oxononanoate synthase: BTO02_01975.
Step 2: New starting compound: Pimeloyl-CoA => 8-Amino-7-oxononanoate. Pimeloyl-CoA + L-Alanine <=> 8-Amino-7-oxononanoate + CoA + CO2 (R03210, EC 2.3.1.47). Catalysed by 8-amino-7-oxononanoate synthase: BTO02_01975.
Step 3: 8-Amino-7-oxononanoate => 7,8-Diaminononanoate. S-Adenosyl-L-methionine + 8-Amino-7-oxononanoate <=> S-Adenosyl-4-methylthio-2-oxobutanoate + 7,8-Diaminononanoate (R03231, EC 2.6.1.62). Catalysed by adenosylmethionine---8-amino-7-oxononanoate aminotransferase: BTO02_01980.
Step 4: 7,8-Diaminononanoate => Dethiobiotin. ATP + 7,8-Diaminononanoate + CO2 <=> ADP + Orthophosphate + Dethiobiotin (R03182, EC 6.3.3.3). Catalysed by dethiobiotin synthetase: BTO02_01970.
Step 5: Dethiobiotin => Biotin. Dethiobiotin + Sulfur donor + 2 S-Adenosyl-L-methionine + 2 e- + 2 H+ <=> Biotin + 2 L-Methionine + 2 5'-Deoxyadenosine (R01078, EC 2.8.1.6). Catalysed by biotin synthase: BTO02_01965.

[Pimeloyl-ACP biosynthesis, BioC-BioH pathway, malonyl-ACP => pimeloyl-ACP (module M00572, partly present)]
Step 1: Malonyl-[acyl-carrier protein] => Malonyl-[acp] methyl ester. S-Adenosyl-L-methionine + Malonyl-[acyl-carrier protein] <=> S-Adenosyl-L-homocysteine + Malonyl-[acp] methyl ester (R09543, EC 2.1.1.197). Catalysed by malonyl-CoA O-methyltransferase: BTO02_02455.
Step 2: Malonyl-[acp] methyl ester => 3-Ketoglutaryl-[acp] methyl ester. Malonyl-[acp] methyl ester + Malonyl-[acyl-carrier protein] <=> 3-Ketoglutaryl-[acp] methyl ester + CO2 + Acyl-carrier protein (R10115, EC 2.3.1.179, 2.3.1.41). Catalysed by 3-oxoacyl-[acyl-carrier-protein] synthase I: BTO02_15885, BTO02_15905; 3-oxoacyl-[acyl-carrier-protein] synthase II: BTO02_15245, BTO02_15890.
Step 3: 3-Ketoglutaryl-[acp] methyl ester => 3-Hydroxyglutaryl-[acp] methyl ester. 3-Ketoglutaryl-[acp] methyl ester + NADPH + H+ <=> 3-Hydroxyglutaryl-[acp] methyl ester + NADP+ (R10116, EC 1.1.1.100). Catalysed by 3-oxoacyl-[acyl-carrier protein] reductase: BTO02_00400, BTO02_02825, BTO02_04960, BTO02_06485, fabG (BTO02_07875), BTO02_14565, fabG (BTO02_15255), BTO02_15895, BTO02_24805, BTO02_24810, BTO02_26170, BTO02_27890, BTO02_28000, BTO02_31875.
Step 4: 3-Hydroxyglutaryl-[acp] methyl ester => Enoylglutaryl-[acp] methyl ester. 3-Hydroxyglutaryl-[acp] methyl ester <=> Enoylglutaryl-[acp] methyl ester + H2O (R10117, EC 4.2.1.59). Catalysed by 3-hydroxyacyl-[acyl-carrier-protein] dehydratase: BTO02_09845.
Step 5: Enoylglutaryl-[acp] methyl ester => Glutaryl-[acp] methyl ester. Enoylglutaryl-[acp] methyl ester + NADPH + H+ <=> Glutaryl-[acp] methyl ester + NADP+ (R10118, EC 1.3.1.10). Catalysed by enoyl-[acyl-carrier protein] reductase I: BTO02_09455, BTO02_29805.
Step 6: Glutaryl-[acp] methyl ester => 3-Ketopimeloyl-[acp] methyl ester. Glutaryl-[acp] methyl ester + Malonyl-[acyl-carrier protein] <=> 3-Ketopimeloyl-[acp] methyl ester + CO2 + Acyl-carrier protein (R10119, EC 2.3.1.179, 2.3.1.41). Catalysed by 3-oxoacyl-[acyl-carrier-protein] synthase I: BTO02_15885, BTO02_15905; 3-oxoacyl-[acyl-carrier-protein] synthase II: BTO02_15245, BTO02_15890.
Step 7: 3-Ketopimeloyl-[acp] methyl ester => 3-Hydroxypimeloyl-[acp] methyl ester. 3-Ketopimeloyl-[acp] methyl ester + NADPH + H+ <=> 3-Hydroxypimeloyl-[acp] methyl ester + NADP+ (R10120, EC 1.1.1.100). Catalysed by 3-oxoacyl-[acyl-carrier protein] reductase: BTO02_00400, BTO02_02825, BTO02_04960, BTO02_06485, fabG, BTO02_14565, BTO02_15895, BTO02_24805, BTO02_24810, BTO02_26170, BTO02_27890, BTO02_28000, BTO02_31875.
Step 8: 3-Hydroxypimeloyl-[acp] methyl ester => Enoylpimeloyl-[acp] methyl ester. 3-Hydroxypimeloyl-[acp] methyl ester <=> Enoylpimeloyl-[acp] methyl ester + H2O (R10121, EC 4.2.1.59). Catalysed by 3-hydroxyacyl-[acyl-carrier-protein] dehydratase: BTO02_09845.
Step 9: Enoylpimeloyl-[acp] methyl ester => Pimeloyl-[acyl-carrier protein] methyl ester. Enoylpimeloyl-[acp] methyl ester + NADPH + H+ <=> Pimeloyl-[acyl-carrier protein] methyl ester + NADP+ (R10122, EC 1.3.1.10). Catalysed by enoyl-[acyl-carrier protein] reductase I: BTO02_09455, BTO02_29805.
Step 10: Pimeloyl-[acyl-carrier protein] methyl ester => Pimeloyl-[acyl-carrier protein]. Reaction R09725.

[Further reactions]
- 8-Amino-7-(carboxyamino)nonanoate => Dethiobiotin. 8-Amino-7-(carboxyamino)nonanoate + ATP <=> Dethiobiotin + ADP + Orthophosphate (R12934, EC 6.3.3.3). Catalysed by dethiobiotin synthetase: BTO02_01970.
- Biotin => Biotinyl-5'-AMP. ATP + Biotin <=> Diphosphate + Biotinyl-5'-AMP (R01074, EC 6.3.4.15). Catalysed by BirA family transcriptional regulator, biotin operon repressor / biotin---[acetyl-CoA-carboxylase] ligase: BTO02_02235.
- Biotinyl-5'-AMP => Holo-[carboxylase]. Biotinyl-5'-AMP + Apo-[carboxylase] <=> AMP + Holo-[carboxylase] (R05145, EC 6.3.4.15). Catalysed by BirA family transcriptional regulator, biotin operon repressor / biotin---[acetyl-CoA-carboxylase] ligase: BTO02_02235.

[Modules complete in this genome]
- Biotin biosynthesis, pimeloyl-ACP/CoA => biotin (M00123)
